Other Amino Acid Metabolism in Ulvibacter litoralis DSM 16195
Subsystem of EMBL GEMs Ulvibacter litoralis DSM 16195, a genome-scale metabolic model of Ulvibacter litoralis DSM 16195. It holds 3 reactions and 3 genes.
The model file names no subsystems; reactions are grouped by the subsystem or pathway that their identifiers have in BiGG, VMH, KEGG or MetaCyc, so a group may be only a fragment of its pathway.

1. Choline dehydrogenase (CHOLD), EC 1.1.1.1
   Choline + NAD+ → Betaine aldehyde + H+ + NADH  (cytosol)
   Genes: WP_093143432.1

2. D amino acid oxidase (DALAOX), EC 1.4.3.3
   D-Alanine + H2O + O2 → Hydrogen peroxide + Ammonium + Pyruvate  (cytosol)
   Genes: WP_093139621.1

3. G glutamyltransferase (GTMLT), EC 2.3.2.2
   L-Alanine + Reduced glutathione → Cys-Gly + 5 L Glutamyl L alanine  (cytosol)
   Genes: WP_093144816.1